DTDP-L-rhamnose biosynthesis in Allobosea lathyri

Class: Carbohydrate biosynthesis. Proteins placed by automatic annotation (unreviewed entries).

Member: dTDP-4-dehydrorhamnose 3,5-epimerase (EC 5.1.3.13). Genes: SAMN04488115_1166 (A0A1H6D489)
  dTDP-4-dehydro-6-deoxy-alpha-D-glucose = dTDP-4-dehydro-beta-L-rhamnose [RHEA:16969]
Member: dTDP-4-dehydrorhamnose reductase (EC 1.1.1.133). Genes: SAMN04488115_1167 (A0A1H6D610)
  dTDP-beta-L-rhamnose + NADP(+) = dTDP-4-dehydro-beta-L-rhamnose + NADPH + H(+) [RHEA:21796]
